Organism: Oreocharis arfaki. Proteins placed by automatic annotation (unreviewed entries).

Sub-pathway: lanosterol from farnesyl diphosphate
Step 1 of 3: squalene synthase (EC 2.5.1.21). Genes: Fdft1 (OREARF_R04247, A0A7K6K7C8)
  2 (2E,6E)-farnesyl diphosphate + NADH + H(+) = squalene + 2 diphosphate + NAD(+) [RHEA:32299]
  2 (2E,6E)-farnesyl diphosphate + NADPH + H(+) = squalene + 2 diphosphate + NADP(+) [RHEA:32295]
  presqualene diphosphate + NADPH + H(+) = squalene + diphosphate + NADP(+) [RHEA:22232]
  2 (2E,6E)-farnesyl diphosphate = presqualene diphosphate + diphosphate [RHEA:22672]
  presqualene diphosphate + NADH + H(+) = squalene + diphosphate + NAD(+) [RHEA:22228]
Step 2 of 3: squalene monooxygenase (EC 1.14.14.17). Genes: Sqle (OREARF_R00899, A0A7K6K8Q3)
  squalene + reduced [NADPH--hemoprotein reductase] + O2 = (S)-2,3-epoxysqualene + oxidized [NADPH--hemoprotein reductase] + H2O + H(+) [RHEA:25282]

Pathway: lanosterol biosynthesis (terpene metabolism) in Oreocharis arfaki.
